formaldehyde assimilation II (assimilatory RuMP Cycle) in Chlorella ohadii
Subsystem of Chlorella Ohadii GEM (fayazsoleymani/c_ohadii_GEM), a genome-scale metabolic model of Chlorella ohadii. It holds 6 reactions and 10 genes.
The model file names no subsystems; reactions are grouped by the subsystem or pathway that their identifiers have in BiGG, VMH, KEGG or MetaCyc, so a group may be only a fragment of its pathway.

1. sedoheptulose-7-phosphate:D-glyceraldehyde-3-phosphate glycoaldehyde transferase;transketolase (1TRANSKETO-RXN), EC 2.2.1.1
   D-SEDOHEPTULOSE-7-P + D-glyceraldehyde 3-phosphate => RIBOSE-5P + D-xylulose 5-phosphate  (chloroplast)
   Genes: KAI7835555.1

2. ribulose-phosphate 3-epimerase;ribulose phosphate 3-epimerase;pentose-5-phosphate 3-epimerase (RIBULP3EPIM-RXN_r), EC 5.1.3.1
   D-xylulose 5-phosphate => D-ribulose 5-phosphate  (chloroplast)
   Genes: KAI7843112.1 and KAI7845266.1

3. ribose-5-phosphate isomerase A;ribose 5-phosphate isomerase (RIB5PISOM-RXN_r), EC 5.3.1.6
   D-ribulose 5-phosphate => RIBOSE-5P  (chloroplast)
   Genes: KAI7841747.1

4. 6-phosphofructose kinase;6-phosphofructokinase (6PFRUCTPHOS-RXN), EC 2.7.1.11
   ATP [chloroplast] + beta-D-fructofuranose 6-phosphate [chloroplast] + 0.000141032 prot_KAI7844818.1 [0] => beta-D-fructose 1,6-bisphosphate [chloroplast] + H+ [chloroplast] + ADP [chloroplast]
   Genes: KAI7838960.1

5. fructose-1,6-bisphosphate aldolase;D-fructose-1,6-bisphosphate D-glyceraldehyde-3-phosphate-lyase (glycerone-phosphate-forming);fructose bisphosphate aldolase;fructose-bisphosphate aldolase;D-fructose 1,6-bisphosphate aldolase (arm_F16ALDOLASE-RXN), EC 4.1.2.13
   beta-D-fructose 1,6-bisphosphate [chloroplast] => pmet_F16ALDOLASE-RXN [0]
   Genes: KAI7844816.1 or KAI7838012.1 or KAI7840511.1 or KAI7838013.1 or KAI7840764.1

6. D-fructose 6-phosphate:D-glyceraldehyde-3-phosphate glycolaldehydetransferase;transketolase (2TRANSKETO-RXN_r), EC 2.2.1.1
   D-glyceraldehyde 3-phosphate + beta-D-fructofuranose 6-phosphate => D-xylulose 5-phosphate + D-erythrose 4-phosphate  (chloroplast)
   Genes: KAI7835555.1

Genes: KAI7835555.1, KAI7844816.1, KAI7838012.1, KAI7840511.1, KAI7838013.1, KAI7840764.1, KAI7838960.1, KAI7843112.1, KAI7845266.1, KAI7841747.1